Organism: Streptomyces lasalocidi. Proteins placed by automatic annotation (unreviewed entries).

Sub-pathway: D-fructose 6-phosphate from N-acetylneuraminate
Step 5 of 5: glucosamine-6-phosphate deaminase (EC 3.5.99.6). Genes: nagB (E4U91_23145, A0A4U5WPS2)
  alpha-D-glucosamine 6-phosphate + H2O = beta-D-fructose 6-phosphate + NH4(+) [RHEA:12172]

Pathway: N-acetylneuraminate degradation (amino-sugar metabolism) in Streptomyces lasalocidi.
